Organism: Homo sapiens

Components:
1. NAPEPLD (N-acyl-phosphatidylethanolamine-hydrolyzing phospholipase D, UniProt Q6IQ20)
2. CLEC4M (C-type lectin domain family 4 member M, UniProt Q9H2X3)
3. CD209 (CD209 antigen, UniProt Q9NNX6)

hu.MAP: huMAP3_04767.1
Evidence: machine learning method evidence used in automatic assertion (ECO:0008004)

Complex: Predicted complex CD209-CLEC4M-NAPEPLD
Complex Portal accession: CPX-11817